Organism: Medicago truncatula
Source: MapMan bin assignment (PLAZA 5.0)

Genes assigned to this bin (1):
- Medtr0172s0020

MapMan bin: Solute transport > carrier-mediated transport > maltose transporter (MEX)
Identifier: 24.2.14
Parent bin: Solute transport > carrier-mediated transport
